Organism: Boseongicola aestuarii. Proteins placed by automatic annotation (unreviewed entries).

Sub-pathway: N(2)-acetyl-L-ornithine from L-glutamate
Step 1 of 4: amino-acid N-acetyltransferase (EC 2.3.1.1); glutamate N-acetyltransferase (EC 2.3.1.35). Genes: argJ (BOA8489_03057, A0A238J4U5)
  L-glutamate + acetyl-CoA = N-acetyl-L-glutamate + CoA + H(+) [RHEA:24292]
  N(2)-acetyl-L-ornithine + L-glutamate = N-acetyl-L-glutamate + L-ornithine [RHEA:15349]
Step 2 of 4: acetylglutamate kinase (EC 2.7.2.8). Genes: argB (BOA8489_03538, A0A238J5G6)
  N-acetyl-L-glutamate + ATP = N-acetyl-L-glutamyl 5-phosphate + ADP [RHEA:14629]
Step 3 of 4: N-acetyl-gamma-glutamyl-phosphate reductase (EC 1.2.1.38). Genes: argC (BOA8489_00191, A0A238IVQ9)
  N-acetyl-L-glutamate 5-semialdehyde + phosphate + NADP(+) = N-acetyl-L-glutamyl 5-phosphate + NADPH + H(+) [RHEA:21588]
Step 4 of 4: acetylornithine transaminase (EC 2.6.1.11). Genes: argD (BOA8489_02750, A0A238J3Y7)
  N(2)-acetyl-L-ornithine + 2-oxoglutarate = N-acetyl-L-glutamate 5-semialdehyde + L-glutamate [RHEA:18049]

Sub-pathway: carbamoyl phosphate from bicarbonate
Step 1 of 1: carbamoyl-phosphate synthase (glutamine-hydrolyzing) (EC 6.3.5.5). Genes: carA (BOA8489_02995, A0A238J4N1)
  hydrogencarbonate + L-glutamine + 2 ATP + H2O = carbamoyl phosphate + L-glutamate + 2 ADP + phosphate + 2 H(+) [RHEA:18633]
  L-glutamine + H2O = L-glutamate + NH4(+) [RHEA:15889]
Step 1 of 1: carbamoyl-phosphate synthase (glutamine-hydrolyzing) (EC 6.3.5.5); carbamoyl-phosphate synthase (ammonia) (EC 6.3.4.16). Genes: carB (BOA8489_02731, A0A238J354)
  hydrogencarbonate + L-glutamine + 2 ATP + H2O = carbamoyl phosphate + L-glutamate + 2 ADP + phosphate + 2 H(+) [RHEA:18633]
  hydrogencarbonate + NH4(+) + 2 ATP = carbamoyl phosphate + 2 ADP + phosphate + 2 H(+) [RHEA:18029]

Sub-pathway: L-arginine from L-ornithine and carbamoyl phosphate
Step 2 of 3: argininosuccinate synthase (EC 6.3.4.5). Genes: argG (BOA8489_03099, A0A238J2S5)
  L-citrulline + L-aspartate + ATP = 2-(N(omega)-L-arginino)succinate + AMP + diphosphate + H(+) [RHEA:10932]
Step 3 of 3: argininosuccinate lyase (EC 4.3.2.1). Genes: argH1_1 (BOA8489_01817, A0A238IZ79), argH1_2 (BOA8489_03031, A0A238J2G7)
  2-(N(omega)-L-arginino)succinate = fumarate + L-arginine [RHEA:24020]

Pathway: L-arginine biosynthesis (amino-acid biosynthesis) in Boseongicola aestuarii.
